One subsystem of EMBL GEMs Salinivirga cyanobacteriivorans L21 Spi D4, a genome-scale metabolic model of Salinivirga cyanobacteriivorans L21 Spi D4: 12 reactions and 12 genes.
The model file names no subsystems; reactions are grouped by the subsystem or pathway that their identifiers have in BiGG, VMH, KEGG or MetaCyc, so a group may be only a fragment of its pathway.

1. Cytochrome oxidase bd (ubiquinol-8: 2 protons)
   2 H+ [cytosol] + 0.5 O2 [cytosol] + Ubiquinol-8 [cytosol] => H2O [cytosol] + Ubiquinone-8 [cytosol] + 2 H+ [extracellular space]
   Genes: WP_057952913.1 and WP_057952914.1

2. Cytochrome oxidase bd (ubiquinol-8: 2 protons) (periplasm)
   2 H+ [cytosol] + 0.5 O2 [cytosol] + Ubiquinol-8 [cytosol] => H2O [cytosol] + Ubiquinone-8 [cytosol] + 2 H+ [periplasm]
   Genes: WP_057952913.1 and WP_057952914.1

3. Glucose dehydrogenase (ubiquinone-8 as acceptor) (periplasm)
   Ubiquinone-8 [cytosol] + D-Glucose [periplasm] + H2O [periplasm] => Ubiquinol-8 [cytosol] + D-Gluconate [periplasm] + H+ [periplasm]
   Genes: WP_057951993.1

4. NADH dehydrogenase (ubiquinone-8 )
   H+ + Nicotinamide adenine dinucleotide - reduced + Ubiquinone-8 => Nicotinamide adenine dinucleotide + Ubiquinol-8  (cytosol)
   Genes: WP_057954427.1

5. NADPH Quinone Reductase (Ubiquinone-8)
   H+ + Nicotinamide adenine dinucleotide phosphate - reduced + Ubiquinone-8 => Nicotinamide adenine dinucleotide phosphate + Ubiquinol-8  (cytosol)
   Genes: WP_057953776.1

6. NAD transhydrogenase, EC 1.6.1.3
   Nicotinamide adenine dinucleotide + Nicotinamide adenine dinucleotide phosphate - reduced => Nicotinamide adenine dinucleotide - reduced + Nicotinamide adenine dinucleotide phosphate  (cytosol)
   Genes: WP_057954691.1 and WP_057954693.1

7. NAD(P) transhydrogenase (periplasm), EC 1.6.1.1
   Nicotinamide adenine dinucleotide - reduced [cytosol] + Nicotinamide adenine dinucleotide phosphate [cytosol] + 2 H+ [periplasm] => 2 H+ [cytosol] + Nicotinamide adenine dinucleotide [cytosol] + Nicotinamide adenine dinucleotide phosphate - reduced [cytosol]
   Genes: WP_057954691.1 and WP_057954693.1

8. Thioredoxin reductase (NADPH), EC 1.8.1.9
   H+ + Nicotinamide adenine dinucleotide phosphate - reduced + Oxidized thioredoxin => Nicotinamide adenine dinucleotide phosphate + Reduced thioredoxin  (cytosol)
   Genes: WP_057951820.1 or WP_057954071.1 or WP_081421409.1 or WP_081421569.1 or (WP_057953510.1 and WP_081421409.1) or (WP_057954071.1 and WP_081421409.1)

9. Cytochrome oxidase bd (menaquinol-8: 2 protons) (periplasm)
   2 H+ [cytosol] + Menaquinol 8 [cytosol] + 0.5 O2 [cytosol] => H2O [cytosol] + Menaquinone 8 [cytosol] + 2 H+ [periplasm]
   Genes: WP_057952913.1 and WP_057952914.1

10. NADH dehydrogenase (menaquinone-8 & 0 protons)
   H+ + Menaquinone 8 + Nicotinamide adenine dinucleotide - reduced => Menaquinol 8 + Nicotinamide adenine dinucleotide  (cytosol)
   Genes: WP_057954427.1

11. NADH dehydrogenase (demethylmenaquinone-8 & 0 protons)
   2-Demethylmenaquinone 8 + H+ + Nicotinamide adenine dinucleotide - reduced => 2-Demethylmenaquinol 8 + Nicotinamide adenine dinucleotide  (cytosol)
   Genes: WP_057954427.1

12. Trimethylamine N-oxide reductase (demethylmenaquinol 8)
   2-Demethylmenaquinol 8 [cytosol] + H+ [extracellular space] + Trimethylamine N-oxide [extracellular space] => 2-Demethylmenaquinone 8 [cytosol] + H2O [extracellular space] + Trimethylamine [extracellular space]

Subsystem: Oxidative Phosphorylation